L-proline degradation into L-glutamate in Mucilaginibacter frigoritolerans

Class: Amino-acid degradation. Proteins placed by automatic annotation (unreviewed entries).

Sub-pathway: L-glutamate from L-proline
Step 2 of 2: L-glutamate gamma-semialdehyde dehydrogenase (EC 1.2.1.88). Genes: JN11_01306 (A0A562U972)
  L-glutamate 5-semialdehyde + NAD(+) + H2O = L-glutamate + NADH + 2 H(+) [RHEA:30235]
